Tyrosine metabolism - Chlorobaculum limnaeum
KEGG pathway clz00350
Organism: Chlorobaculum limnaeum (Prokaryotes > Bacteria > Chlorobiota > Chlorobaculum)
Projected from a reference pathway through KEGG orthologs, so not all of it need apply to this organism.
Class: Metabolism > Amino acid metabolism

Reactions:
  L-Tyrosine <=> 3-(4-Hydroxyphenyl)pyruvate. L-Tyrosine + 2-Oxoglutarate <=> 3-(4-Hydroxyphenyl)pyruvate + L-Glutamate (R00734, EC 2.6.1.1, 2.6.1.9). Catalysed by aspartate aminotransferase: BIU88_06275; histidinol-phosphate aminotransferase: BIU88_04730.
  3-Fumarylpyruvate => Pyruvate + Fumarate. 3-Fumarylpyruvate + H2O <=> Fumarate + Pyruvate (R01085, EC 3.7.1.20). Catalysed by fumarylpyruvate hydrolase: BIU88_05885.
  Succinate semialdehyde => Succinate. Succinate semialdehyde + NAD+ + H2O <=> Succinate + NADH + H+ (R00713, EC 1.2.1.16). Catalysed by succinate-semialdehyde dehydrogenase / glutarate-semialdehyde dehydrogenase: BIU88_02810.
  Succinate semialdehyde => Succinate. Succinate semialdehyde + NADP+ + H2O <=> Succinate + NADPH + H+ (R00714, EC 1.2.1.16, 1.2.1.79). Catalysed by succinate-semialdehyde dehydrogenase / glutarate-semialdehyde dehydrogenase: BIU88_02810.
  3,4-Dihydroxyphenylethyleneglycol <=> 3,4-Dihydroxymandelaldehyde. 3,4-Dihydroxyphenylethyleneglycol + NAD+ <=> 3,4-Dihydroxymandelaldehyde + NADH + H+ (R04880, EC 1.1.1.1). Catalysed by alcohol dehydrogenase, propanol-preferring: BIU88_04570.
